Metabolic network seed_Seed176299_3 of Agrobacterium fabrum (strain C58 / ATCC 33970) (Agrobacterium tumefaciens (strain C58)): one group of reactions.

- S-Adenosyl-L-homocysteine hydrolase (rxn00141): S-adenosyl-L-homocysteine + H2O <=> adenosine + L-homocysteine [cytoplasm]. Genes: peg.639

Group: Hydrolases: acting on carbon-sulfur bonds (EC 3.13)
